MapMan bin: Secondary metabolism > terpenoids > carotenoid biosynthesis > carotenes > zeta-carotene isomerase (Z-ISO)
Species: Acer truncatum
Database: MapMan bin assignment (PLAZA 5.0)
Identifier: 9.1.6.1.3
Parent bin: Secondary metabolism > terpenoids > carotenoid biosynthesis > carotenes

Genes assigned to this bin (1):
- Atru.chr3.1730
